DTTP biosynthesis in Falcunculus frontatus

Class: Pyrimidine metabolism. Proteins placed by automatic annotation (unreviewed entries).

Member: thymidylate synthase (EC 2.1.1.45). Genes: Tyms (FALFRO_R13117, A0A7K6L5A5)
  dUMP + (6R)-5,10-methylene-5,6,7,8-tetrahydrofolate = 7,8-dihydrofolate + dTMP [RHEA:12104]
